Organism: Malus domestica

Inferred computationally, by protein orthology, from the curated rice pathway; names of forms and residue numbers follow that pathway's proteins.

Steps:

1. Expression of ARF3
Outputs: Homologues of ARF15
Location: nucleoplasm
Where:
  Homologues of ARF15 = any of ARF3, MD05G0260400

Genes (2): ARF3, MD05G0260400

Pathway: Lateral root emergence
Plant Reactome R-MDO-9675304; GO: lateral root development (GO:0048527)

Part of: Lateral root development